Cytoskeleton in muscle cells - Lagopus muta (rock ptarmigan)
KEGG pathway lmut04820
Organism: Lagopus muta (rock ptarmigan) (Eukaryotes > Animals > Birds > Galliformes)
Derived from the reference map by orthology, which does not show that the pathway is active here.
Class: Cellular Processes > Cell motility

[Genes]
  AMPD1 (125684247): AMP deaminase 1 [K01490; EC 3.5.4.6]
  AMPD2 (125684258): LOW QUALITY PROTEIN: AMP deaminase 2 [K01490; EC 3.5.4.6]
  AMPD3 (125694753): AMP deaminase 3 isoform X1 [K01490; EC 3.5.4.6]
  125685661: LOW QUALITY PROTEIN: sodium/potassium-transporting ATPase subunit alpha-2-like [K01539; EC 7.2.2.13]
  ATP1A1 (125687968): sodium/potassium-transporting ATPase subunit alpha-1 [K01539; EC 7.2.2.13]
  ATP1B1 (125684636): sodium/potassium-transporting ATPase subunit beta-1 [K01540]
  ATP1B3 (125697594): sodium/potassium-transporting ATPase subunit beta-3 [K01540]
  ATP1B4 (125699679): protein ATP1B4 [K01540]
  ENO2 (125685287): gamma-enolase [K01689; EC 4.2.1.11]
  ENO1 (125703323): alpha-enolase isoform X1 [K01689; EC 4.2.1.11]
  FMN2 (125689949): formin-2 isoform X1 [K02184]
  DAAM2 (125688751): disheveled-associated activator of morphogenesis 2 isoform X1 [K04512]
  DAAM1 (125694797): LOW QUALITY PROTEIN: disheveled-associated activator of morphogenesis 1 [K04512]
  COMP (125685127): cartilage oligomeric matrix protein [K04659]
  THBS4 (125687071): thrombospondin-4 isoform X1 [K04659]
  THBS2 (125689534): thrombospondin-2 [K04659]
  DCN (125688461): decorin [K04660]
  LAMA2 (125689678): laminin, alpha 1/2 [K05637]
  LAMA1 (125690325): laminin, alpha 1/2 [K05637]
  125698094: actin, cytoplasmic type 5 [K05692]
  ACTB (125700634): actin, cytoplasmic 1 [K05692]
  ACTG1 (125702361): LOW QUALITY PROTEIN: actin, cytoplasmic 2 [K05692]
  VCL (125693504): vinculin isoform X1 [K05700]
  FN1 (125696592): fibronectin isoform X1 [K05717]
  ITGB1 (125696521): integrin beta-1 isoform X1 [K05719]
  MYL1 (125697114): myosin light chain 1/3, skeletal muscle isoform isoform X1 [K05738]
  DIAPH2 (125699917): protein diaphanous homolog 2 isoform X1 [K05741]
  DIAPH3 (125687527): protein diaphanous homolog 3 [K05745]
  TNNC1 (125698714): troponin C, slow skeletal and cardiac muscles [K05865]
  SPTAN1 (125702440): spectrin alpha chain, non-erythrocytic 1 isoform X1 [K06114]
  SPTBN1 (125688770): spectrin beta chain, non-erythrocytic 1 isoform X1 [K06115]
  SPTBN5 (125695145): spectrin beta chain, non-erythrocytic 5 [K06115]
  125687674: collagen type I alpha [K06236]
  COL1A2 (125695905): collagen type I alpha [K06236]
  COL4A2 (125688193): collagen alpha-2(IV) chain [K06237]
  COL4A1 (125688194): collagen alpha-1(IV) chain isoform X1 [K06237]
  COL4A4 (125697841): collagen alpha-4(IV) chain [K06237]
  COL4A3 (125697842): collagen alpha-3(IV) chain isoform X1 [K06237]
  COL4A6 (125699910): collagen alpha-6(IV) chain [K06237]
  COL4A5 (125699911): collagen alpha-5(IV) chain [K06237]
  COL6A6 (125696466): collagen alpha-6(VI) chain [K06238]
  COL6A2 (125696841): collagen alpha-2(VI) chain isoform X1 [K06238]
  COL6A1 (125696961): collagen alpha-1(VI) chain [K06238]
  COL6A3 (125697229): collagen alpha-3(VI) chain isoform X1 [K06238]
  AGRN (125703264): agrin [K06254]
  HSPG2 (125703231): basement membrane-specific heparan sulfate proteoglycan core protein [K06255]
  SDC1 (125688728): syndecan-1 [K06257]
  DAG1 (125698576): dystroglycan 1 [K06265]
  TLN1 (125686762): talin-1 isoform X1 [K06271]
  TLN2 (125698027): talin-2 [K06271]
  ZYX (125703733): zyxin [K06273]
  ITGA2B (125684683): LOW QUALITY PROTEIN: integrin alpha-IIb [K06476]
  ITGA1 (125686828): integrin alpha-1 [K06480]
  ITGA2 (125686827): integrin alpha-2 [K06481]
  ITGA4 (125696654): integrin alpha-4 [K06483]
  ITGA6 (125697164): integrin alpha-6 isoform X1 [K06485]
  ITGAV (125697148): integrin alpha-V [K06487]
  ITGB3 (125684646): integrin beta-3 [K06493]
  ITGB4 (125702159): integrin beta-4 isoform X1 [K06525]
  ITGA7 (125685398): integrin alpha-7 isoform X1 [K06583]
  ITGA8 (125695864): integrin alpha 8 [K06584]
  ITGA9 (125695805): integrin alpha 9 [K06585]
  ITGA11 (125698211): integrin alpha 11 [K06587]
  ITGB5 (125696816): integrin beta-5 [K06588]
  ITGB6 (125697006): integrin beta-6 isoform X1 [K06589]
  ITGB8 (125695779): integrin beta-8 isoform X1 [K06591]
  VCAN (125687272): versican core protein [K06793]
  FBN1 (125698394): fibrillin 1 [K06825]
  NID1 (125690203): nidogen (entactin) [K06826]
  NID2 (125695065): nidogen (entactin) [K06826]
  125690878: desmoglein 2 [K07597]
  125691068: desmocollin-2-like isoform X1 [K07601]
  VIM (125696156): vimentin [K07606]
  DES (125696602): desmin [K07610]
  LMNB2 (125684834): lamin-B2 [K07611]
  LMNB1 (125687288): lamin-B1 [K07611]
  125698443: lamin-L(III)-like isoform X1 [K07611]
  COL9A1 (125689437): collagen type IX alpha [K08131]
  COL9A3 (125701156): collagen type IX alpha [K08131]
  125703995: collagen type IX alpha [K08131]
  CAPN3 (125694509): calpain-3 isoform X1 [K08573; EC 3.4.22.54]
  ANK2 (125692547): ankyrin-2 isoform X1 [K09255]
  ANK3 (125694158): ankyrin-3 isoform X1 [K09259]
  125685926: tropomyosin alpha-3 chain isoform X1 [K09290]
  125685927: tropomyosin-like [K09290]
  CSRP1 (125684284): cysteine and glycine-rich protein 1 [K09377]
  CSRP2 (125687019): cysteine and glycine-rich protein 2 [K09377]
  CSRP3 (125694910): cysteine and glycine-rich protein 3 [K09377]
  JUP (125684669): junction plakoglobin [K10056]
  MYL2 (125701687): myosin regulatory light chain 2, ventricular/cardiac muscle isoform [K10351]
  MYH9 (125689209): myosin-9 [K10352]
  MYH11 (125700708): myosin-11 isoform X1 [K10352]
  MYH10 (125702273): myosin-10 isoform X1 [K10352]
  ACTA1 (125689533): actin, alpha skeletal muscle [K10354]
  CAPZA1 (125684071): F-actin-capping protein subunit alpha-1 [K10364]
  CAPZA3 (125688201): F-actin-capping protein subunit alpha-3 [K10364]
  CAPZA2 (125694136): F-actin-capping protein subunit alpha-2 isoform X1 [K10364]
  CAPZB (125703344): F-actin-capping protein subunit beta isoform X1 [K10365]
  DMD (125686527): dystrophin isoform X1 [K10366]
  TMOD4 (125685847): tropomodulin-4 [K10370]
  TMOD1 (125686602): tropomodulin-1 [K10370]
  125698187: tropomodulin-3-like isoform X1 [K10370]
  125698298: tropomodulin-2 isoform X1 [K10370]
  TNNI1 (125684255): troponin I, slow skeletal muscle [K10371]
  TPM1 (125698035): tropomyosin alpha-1 chain isoform X1 [K10373]
  TPM2 (125686916): tropomyosin beta chain isoform X1 [K10374]
  TPM4 (125684878): tropomyosin alpha-4 chain isoform X1 [K10375]
  DSP (125691466): desmoplakin isoform X1 [K10381]
  125690808: LOW QUALITY PROTEIN: plectin-like [K10388]
  TRIM54 (125689674): tripartite motif-containing protein 54 isoform X1 [K10653]
  TRIM55 (125690708): tripartite motif-containing protein 55 isoform X1 [K10654]
  TRIM63 (125703790): E3 ubiquitin-protein ligase TRIM63 isoform X1 [K10655; EC 2.3.2.27]
  TNNC2 (125701384): troponin C, skeletal muscle [K12042]
  TNNI2 (125694959): troponin I, fast skeletal muscle [K12043]
  TNNT2 (125684283): troponin T, cardiac muscle [K12045]
  TNNT3 (125694563): troponin T, fast skeletal muscle isoform X1 [K12046]
  ACTC1 (125695033): actin, alpha cardiac muscle 1 [K12314]
  125695439: actin, alpha skeletal muscle B isoform X1 [K12314]
  ACTG2 (125685267): actin, gamma-enteric smooth muscle [K12315]
  MYBPC1 (125700130): myosin-binding protein C, slow-type isoform X1 [K12557]
  SGCD (125700438): delta-sarcoglycan [K12563]
  SGCG (125688113): gamma-sarcoglycan [K12564]
  SGCB (125691538): beta-sarcoglycan [K12566]
  TTN (125696866): titin isoform X1 [K12567; EC 2.7.11.1]
  MYBPC3 (125695466): myosin-binding protein C, cardiac-type [K12568]
  LMNA (125685696): LOW QUALITY PROTEIN: lamin [K12641]
  PKP2 (125697972): plakophilin 2 [K12642]
  MYL3 (125696329): myosin light chain 3 [K12749]
  MYL4 (125684661): myosin light chain 4 [K12750]
  MYL9 (125701342): myosin regulatory light polypeptide 9 [K12755]
  FHL1 (125699969): four and a half LIM domains protein 1 [K14365]
  FHL2 (125687371): four and a half LIM domains protein 2 [K14380]
  SDC2 (125691089): syndecan-2 [K16336]
  SDC3 (125703904): syndecan 3 [K16337]
  SDC4 (125701270): syndecan 4 [K16338]
  THBS1 (125694377): thrombospondin-1 [K16857]
  FBLN1 (125686177): fibulin-1 isoform X1 [K17307]
  FBLN2 (125698791): fibulin-2 [K17307]
  OBSCN (125696193): obscurin isoform X1 [K17531; EC 2.7.11.1]
  125687625: myosin-7 [K17751]
  125702806: myosin-7-like isoform X1 [K17751]
  NEB (125697201): nebulin isoform X1 [K18267]
  SYNE1 (125689219): nesprin-1 [K19326]
  SYNE2 (125694870): nesprin-2 [K19346]
  SUN2 (125693016): SUN domain-containing protein 1/2 [K19347]
  SUN1 (125700587): SUN domain-containing protein 1/2 [K19347]
  LBR (125690023): delta(14)-sterol reductase LBR isoform X1 [K19532; EC 1.3.1.70]
  COL3A1 (125696696): collagen type III alpha [K19720]
  COL24A1 (125692856): collagen type V/XI/XXIV/XXVII, alpha [K19721]
  COL11A1 (125693457): collagen type V/XI/XXIV/XXVII, alpha [K19721]
  COL5A2 (125696642): collagen type V/XI/XXIV/XXVII, alpha [K19721]
  125702540: collagen type V/XI/XXIV/XXVII, alpha [K19721]
  COL27A1 (125702746): collagen type V/XI/XXIV/XXVII, alpha [K19721]
  COL5A1 (125702747): collagen type V/XI/XXIV/XXVII, alpha [K19721]
  PDLIM5 (125692199): PDZ and LIM domain protein 5/6/7 [K19867]
  LDB3 (125692972): PDZ and LIM domain protein 5/6/7 [K19867]
  PDLIM7 (125700094): PDZ and LIM domain protein 5/6/7 [K19867]
  MYOT (125700455): myotilin isoform X1 [K19875]
  TCAP (125684486): LOW QUALITY PROTEIN: telethonin [K19879]
  ACTN2 (125688798): alpha-actinin-2 isoform X1 [K21073]
  ANKRD1 (125694164): ankyrin repeat domain-containing protein 1 [K21433]
  ANKRD2 (125693722): ankyrin repeat domain-containing protein 2 [K21434]
  SYNE3 (125695478): nesprin-3 [K21761]
  MYPN (125692803): myopalladin isoform X1 [K22028]
  LMOD1 (125684237): leiomodin-1 isoform X1 [K22030]
  LMOD2 (125690890): leiomodin-2 [K22030]
  LMOD3 (125698649): leiomodin-3 [K22030]
  SSPN (125688043): sarcospan [K22194]
  FBN3 (125684998): fibrillin 2/3 [K23342]
  FBN2 (125686837): fibrillin 2/3 [K23342]
  PDLIM3 (125691635): PDZ and LIM domain protein 1/2/3/4 [K23353]
  PDLIM1 (125694073): PDZ and LIM domain protein 1/2/3/4 [K23353]
  PDLIM4 (125700479): PDZ and LIM domain protein 1/2/3/4 [K23353]
  FMNL1 (125684682): formin-like protein 1 isoform X1 [K23957]
  FMNL2 (125696950): formin-like protein 2 isoform X1 [K23957]
  125694565: inverted formin-2-like isoform X1 [K23958]
  125694566: inverted formin-2-like isoform X1 [K23958]
  SNTA1 (125701454): alpha-syntrophin [K24063]
  SNTB1 (125691436): beta-syntrophin [K24064]
  SNTB2 (125699388): beta-syntrophin [K24064]
  SYNPO2 (125691901): synaptopodin-2 [K24066]
  MYH7B (125701346): myosin-7B isoform X1 [K24220]
  MYH15 (125702197): myosin-15 [K24220]
  125702274: myosin-1B [K24220]
  125702275: myosin heavy chain, skeletal muscle, adult-like [K24220]
  125702276: myosin heavy chain, skeletal muscle, adult isoform X1 [K24220]
  125702277: myosin-1B-like [K24220]
  125702287: myosin heavy chain, skeletal muscle, adult-like [K24220]
  125702288: myosin heavy chain, skeletal muscle, adult-like [K24220]
  125702289: myosin-1B-like [K24220]
  125702290: myosin heavy chain, skeletal muscle, adult-like [K24220]
  FHL3 (125703849): four and a half LIM domains protein 3 [K24414]
  NRAP (125694191): nebulin-related-anchoring protein [K24421]
  MYBPH (125684306): myosin-binding protein H [K24494]
  MYOM3 (125683974): myomesin [K24495]
  MYOM2 (125689580): myomesin [K24495]
  MYOM1 (125690943): myomesin [K24495]
  NEBL (125695681): nebulette isoform X1 [K25865]
  MYOZ2 (125691907): myozenin-2 isoform X1 [K26050]
  MYOZ1 (125694007): myozenin-1 isoform X1 [K26050]
  MYOZ3 (125700102): myozenin-3 [K26050]
  DTNA (125690747): dystrobrevin alpha [K26998]
  SGCE (125695646): epsilon-sarcoglycan [K27061]
  SGCZ (125692152): zeta-sarcoglycan [K27062]
  XIRP1 (125695731): xin actin-binding repeat-containing protein [K27381]
  125686045: LOW QUALITY PROTEIN: creatine kinase M-type-like [K27382; EC 2.7.3.2]
  TMEM43 (125698661): transmembrane protein 43 [K27488]
